Lipoprotein biosynthesis (N-acyl transfer) in Gluconobacter roseus NBRC 3990

Class: Protein modification. Proteins placed by automatic annotation (unreviewed entries).

Member: apolipoprotein N-acyltransferase (EC 2.3.1.269). Genes: lnt (GRO01_19070, A0A4Y3MAN5)
  N-terminal S-1,2-diacyl-sn-glyceryl-L-cysteinyl-[lipoprotein] + a glycerophospholipid = N-acyl-S-1,2-diacyl-sn-glyceryl-L-cysteinyl-[lipoprotein] + a 2-acyl-sn-glycero-3-phospholipid + H(+) [RHEA:48228]
